Thiamine biosynthesis in Spartinivicinus ruber S2-4-1H

Genome GCF_011009015.1 (Gammaproteobacteria); 8 of 11 orthologous groups present.

- ThiC, 4-amino-2-methyl-5-hydroxymethylpyrimidine (HMP) synthase ThiC (COG0422; EC 4.1.99.17): G4Y78_RS09845 (WP_163832855.1, 643 aa)
  5-amino-1-(5-phospho-beta-D-ribosyl)imidazole + S-adenosyl-L-methionine = 4-amino-2-methyl-5-(phosphooxymethyl)pyrimidine + CO + 5'-deoxyadenosine + formate + L-methionine + 3 H(+)
- ThiD, Hydroxymethylpyrimidine/phosphomethylpyrimidine kinase (COG0351; EC 2.7.1.49;EC 2.7.4.7): G4Y78_RS20825 (WP_163834829.1, 262 aa), G4Y78_RS24155 (WP_163835439.1, 265 aa)
  4-amino-5-hydroxymethyl-2-methylpyrimidine + ATP = 4-amino-2-methyl-5-(phosphooxymethyl)pyrimidine + ADP + H(+); 4-amino-2-methyl-5-(phosphooxymethyl)pyrimidine + ATP = 4-amino-2-methyl-5-(diphosphooxymethyl)pyrimidine + ADP
- ThiS, Sulfur carrier protein ThiS (COG2104): G4Y78_RS09850 (WP_222937675.1, 68 aa)
- ThiE, Thiamine monophosphate synthase (COG0352; EC 2.5.1.3): G4Y78_RS08420 (WP_163832601.1, 321 aa), G4Y78_RS24160 (WP_163835440.1, 214 aa)
  (1) 2-[(2R,5Z)-2-carboxy-4-methylthiazol-5(2H)-ylidene]ethyl phosphate + 4-amino-2-methyl-5-(diphosphooxymethyl)pyrimidine + 2 H(+) = thiamine phosphate + CO2 + diphosphate. (2) 2-(2-carboxy-4-methylthiazol-5-yl)ethyl phosphate + 4-amino-2-methyl-5-(diphosphooxymethyl)pyrimidine + 2 H(+) = thiamine phosphate + CO2 + diphosphate. (3) 4-methyl-5-(2-phosphooxyethyl)-thiazole + 4-amino-2-methyl-5-(diphosphooxymethyl)pyrimidine + H(+) = thiamine phosphate + diphosphate
- ThiI, Adenylyl- and sulfurtransferase ThiI (COG0301; EC 2.8.1.4): G4Y78_RS26565 (WP_163835978.1, 483 aa)
  [ThiI sulfur-carrier protein]-S-sulfanyl-L-cysteine + a uridine in tRNA + 2 reduced [2Fe-2S]-[ferredoxin] + ATP + H(+) = [ThiI sulfur-carrier protein]-L-cysteine + a 4-thiouridine in tRNA + 2 oxidized [2Fe-2S]-[ferredoxin] + AMP + diphosphate
- ThiG, Thiazole synthase ThiGH, ThiG subunit (COG2022; EC 2.8.1.10): G4Y78_RS09855 (WP_163832856.1, 256 aa)
  [ThiS sulfur-carrier protein]-C-terminal-Gly-aminoethanethioate + 2-iminoacetate + 1-deoxy-D-xylulose 5-phosphate = [ThiS sulfur-carrier protein]-C-terminal Gly-Gly + 2-[(2R,5Z)-2-carboxy-4-methylthiazol-5(2H)-ylidene]ethyl phosphate + 2 H2O + H(+)
- ThiH, 2-iminoacetate synthase ThiH (COG1060; EC 4.1.99.19): G4Y78_RS09860 (WP_163832857.1, 371 aa)
  L-tyrosine + S-adenosyl-L-methionine + NADPH = 2-iminoacetate + 4-methylphenol + 5'-deoxyadenosine + L-methionine + NADP(+)
- ThiL, Thiamine monophosphate kinase (COG0611; EC 2.7.4.16): G4Y78_RS24080 (WP_163835426.1, 327 aa)
  thiamine phosphate + ATP = thiamine diphosphate + ADP
Not found in this genome: ThiM (COG2145), ThiN (COG1564), ThiR (COG1992)
